# Chromatin organisation > post-translational histone modification > histone lysine methylation > histone methylation reader activities > histone H3K9 methylation reader (AGDP1)

Organism: Carica papaya
Source: MapMan bin assignment (PLAZA 5.0)

Genes assigned to this bin (2):
- Cpa.g.sc48.181
- Cpa.g.sc18.95

Identifier: 12.3.3.9.1
Parent bin: Chromatin organisation > post-translational histone modification > histone lysine methylation > histone methylation reader activities
